Pyruvate metabolism - Candidatus Xiphinematobacter sp. Idaho Grape
KEGG pathway xii00620
Organism: Candidatus Xiphinematobacter sp. Idaho Grape (Prokaryotes > Bacteria > Verrucomicrobiota > Xiphinematobacter)
The steps and any description are KEGG's general ones. This genome's genes are matched to them by orthology.
Class: Metabolism > Carbohydrate metabolism

[Pyruvate oxidation, pyruvate => acetyl-CoA (module M00307, complete in this genome)]
1. Pyruvate + Thiamin diphosphate => 2-(alpha-Hydroxyethyl)thiamine diphosphate. Pyruvate + Thiamin diphosphate <=> 2-(alpha-Hydroxyethyl)thiamine diphosphate + CO2 (R00014, EC 1.2.4.1). Catalysed by pyruvate dehydrogenase E1 component subunit alpha: acoA_1 (AMD24_00117); pyruvate dehydrogenase E1 component subunit beta: pdhB (AMD24_00118).
2. 2-(alpha-Hydroxyethyl)thiamine diphosphate + Enzyme N6-(lipoyl)lysine <=> [Dihydrolipoyllysine-residue acetyltransferase] S-acetyldihydrolipoyllysine + Thiamin diphosphate (R03270, EC 1.2.4.1). Catalysed by pyruvate dehydrogenase E1 component subunit alpha: acoA_1; pyruvate dehydrogenase E1 component subunit beta: pdhB.
3. [Dihydrolipoyllysine-residue acetyltransferase] S-acetyldihydrolipoyllysine <=> Acetyl-CoA + Enzyme N6-(dihydrolipoyl)lysine. Acetyl-CoA + Enzyme N6-(dihydrolipoyl)lysine <=> CoA + [Dihydrolipoyllysine-residue acetyltransferase] S-acetyldihydrolipoyllysine (R02569, EC 2.3.1.12). Catalysed by pyruvate dehydrogenase E2 component (dihydrolipoyllysine-residue acetyltransferase): pdhC_1 (AMD24_00119).
* Alternative to steps 1-3: Pyruvate => Acetyl-CoA. Pyruvate + CoA + NAD+ <=> Acetyl-CoA + CO2 + NADH + H+ (R00209, EC 1.2.1.104). Catalysed by pyruvate dehydrogenase E1 component subunit alpha: acoA_1; pyruvate dehydrogenase E1 component subunit beta: pdhB; dihydrolipoyl dehydrogenase: lpd (AMD24_00120); pyruvate dehydrogenase E2 component (dihydrolipoyllysine-residue acetyltransferase): pdhC_1.
4. Enzyme N6-(dihydrolipoyl)lysine <=> Enzyme N6-(lipoyl)lysine. Enzyme N6-(dihydrolipoyl)lysine + NAD+ <=> Enzyme N6-(lipoyl)lysine + NADH + H+ (R07618, EC 1.8.1.4). Catalysed by dihydrolipoyl dehydrogenase: lpd.

[Further reactions]
* Pyruvate <=> Phosphoenolpyruvate. ATP + Pyruvate + Orthophosphate <=> AMP + Phosphoenolpyruvate + Diphosphate (R00206, EC 2.7.9.1). Catalysed by pyruvate, orthophosphate dikinase: ppdK (AMD24_00474).
* Oxaloacetate <=> (S)-Malate. (S)-Malate + NAD+ <=> Oxaloacetate + NADH + H+ (R00342, EC 1.1.1.37). Catalysed by malate dehydrogenase: mdh (AMD24_00075).
* Phosphoenolpyruvate => Pyruvate. ATP + Pyruvate <=> ADP + Phosphoenolpyruvate (R00200, EC 2.7.1.40). Catalysed by pyruvate kinase: pyk (AMD24_00324).
* Acetyl-CoA => Malonyl-CoA. ATP + Acetyl-CoA + HCO3- <=> ADP + Orthophosphate + Malonyl-CoA (R00742, EC 6.4.1.2). Catalysed by acetyl-CoA carboxylase, biotin carboxylase subunit: accC (AMD24_00337); acetyl-CoA carboxylase carboxyl transferase subunit alpha: accA (AMD24_00782); acetyl-CoA carboxylase carboxyl transferase subunit beta: accD (AMD24_00809); acetyl-CoA carboxylase biotin carboxyl carrier protein: accB (AMD24_00336).
* Acetyl-CoA => alpha-Isopropylmalate. alpha-Isopropylmalate + CoA <=> Acetyl-CoA + 3-Methyl-2-oxobutanoic acid + H2O (R01213, EC 2.3.3.13). Catalysed by 2-isopropylmalate synthase: leuA_1 (AMD24_00537), leuA_2 (AMD24_00787).
* Phosphoenolpyruvate => Pyruvate. Nucleoside triphosphate + Pyruvate <=> NDP + Phosphoenolpyruvate (R02320, EC 2.7.1.40). Catalysed by pyruvate kinase: pyk.
* Oxaloacetate <=> Phosphoenolpyruvate. GTP + Oxaloacetate <=> GDP + Phosphoenolpyruvate + CO2 (R00431, EC 4.1.1.32). Catalysed by phosphoenolpyruvate carboxykinase (GTP): pckG (AMD24_00785).
* Oxaloacetate <=> Phosphoenolpyruvate. ITP + Oxaloacetate <=> IDP + Phosphoenolpyruvate + CO2 (R00726, EC 4.1.1.32). Catalysed by phosphoenolpyruvate carboxykinase (GTP): pckG.
* (S)-Malate <=> Fumarate. (S)-Malate <=> Fumarate + H2O (R01082, EC 4.2.1.2). Catalysed by fumarate hydratase, class II: fumC (AMD24_00645).
* (R)-S-Lactoylglutathione => (R)-Lactate. (R)-S-Lactoylglutathione + H2O <=> Glutathione + (R)-Lactate (R01736, EC 3.1.2.6). Catalysed by hydroxyacylglutathione hydrolase: AMD24_00429, AMD24_00705.

[Modules complete in this genome]
* Pyruvate oxidation, pyruvate => acetyl-CoA (M00307)
